LDL- influence on CD14 and TLR4
Rattus norvegicus pathway, WikiPathways WP5272
This pathway was inferred from Homo sapiens pathway WP5272.gpml (WP5272_r134931) with a 84.0% conversion rate.
Classified as: monocyte; phosphatidylinositol 3-kinase-Akt signaling pathway; Interleukin-10 signaling pathway; Interleukin mediated signaling pathway; phosphatidylinositol 3-kinase signaling pathway; signaling pathway; cytokine mediated signaling pathway; interleukin-1 family mediated signaling pathway

Electronegative LDL (LDL(-)) is a plasma LDL subfraction inducing induces cytokine release in monocytes by activating TLR4. The subsequent phosphorylation of p38 MAPK phosphorylation (which is higher compared to native LDL) through TLR4 and PI3k/Akt pathways activates NF-kB, AP-1 and CREB. These last three have a direct effect on four cytokines (IL1B, IL6, IL10 and MCP1), with bold black letters for the highest level of cytokine induction, gray letters for the lowest level and regular letter for the intermediate induction.

Interactions (the order is not curated; it follows the arrows of the diagram):
1. LDL- binds Cd14
2. LDL- binds Tlr4
3. Cd14 stimulates Tlr4
4. Tlr4 stimulates (AKT, PI3K)
5. (AKT, PI3K) stimulates (Mapk14, Mapk13, Mapk12, Mapk11)
6. (Mapk14, Mapk13, Mapk12, Mapk11) modifies (Mapk14 {P}, Mapk12 {P}, Mapk13 {P}, Mapk11 {P})
7. (Mapk14 {P}, Mapk12 {P}, Mapk13 {P}, Mapk11 {P}) stimulates (Creb1, Atf4, CREB3, Creb5, Creb3l1, Creb3l2, Creb3l3, Creb3l4)
8. (Mapk14 {P}, Mapk12 {P}, Mapk13 {P}, Mapk11 {P}) stimulates AP-1
9. (Creb1, Atf4, CREB3, Creb5, Creb3l1, Creb3l2, Creb3l3, Creb3l4) -> (Il10, CCL2, Il6, Il1b) (transcription/translation)
10. AP-1 -> (Il6, Il1b, Il10, CCL2) (transcription/translation)
11. Mapk13 {P} stimulates Nfkb1:Rela:Nfkb2:Relb:Rel complex
12. Nfkb1:Rela:Nfkb2:Relb:Rel complex -> (Il10, Il6, CCL2, Il1b) (transcription/translation)
13. nucleus leads to Cytokine release

Genes and proteins (23): Mapk14, Mapk12, Mapk13, Mapk11, Nfkb1, Cd14, Creb1, Il10, Tlr4, Ccl2, Il6, Il1b, Atf4, Creb3, Creb5, Creb3l1, Creb3l2, Creb3l3, Creb3l4, Rela, Nfkb2, Relb, Rel

Metabolites: LDL- (CHEBI:192800)

Diagram labels: Extracellular matrix; Cytoplasm; Monocyte; NF-κB; CREBi measured in study [PMID:27235719]; Nucleus
Notes on components:
- Mapk14 {P}: P38 MAPK (14)
- Mapk12 {P}: P38 MAPK (12)
- Mapk13 {P}: P38 MAPK (13)
- Mapk11 {P}: P38 MAPK (11)
- LDL-: High content in Cer, Sph, NEFA
- AKT: aka Protein kinase B (PKB); Unknown if AKT1, AKT2, or AKT3 are meant in publication
- PI3K: Phosphoinositide 3-kinases (PI3Ks), also called phosphatidylinositol 3-kinases, is a family of genes / enzymes. The paper does not mention which specifically is involved
- AP-1: The structure of AP-1 is a heterodimer composed of proteins belonging to the c-Fos, c-Jun, ATF and JDP families; not specified in paper which one is meant.
- CCL2: AKA MCP1 (alias)
- CCL2: AKA MCP1(alias)
- Mapk14: P38 MAPK (14)
- Mapk13: P38 MAPK (13)
- Mapk12: P38 MAPK (12)
- Mapk11: P38 MAPK (11)
References:
- Montserrat Estruch et al. (2016) Inflammatory intracellular pathways activated by electronegative LDL in monocytes Biochim Biophys Acta .. PMID 27235719